Vesicle trafficking > post-Golgi trafficking > target membrane fusion > regulation > regulatory protein (TMS)
Oryza alta, MapMan bin assignment (PLAZA 5.0)

Identifier: 22.3.5.2.3
Parent bin: Vesicle trafficking > post-Golgi trafficking > target membrane fusion > regulation

Genes assigned to this bin (5):
GWHGAZTO030924, GWHGAZTO080594, GWHGAZTO080595, GWHGAZTO081350, GWHGAZTO093190
